Pyridoxine 5'-phosphate biosynthesis in Pseudooceanicola batsensis HTCC2597

Class: Cofactor biosynthesis. Proteins placed by automatic annotation (unreviewed entries).

Sub-pathway: pyridoxine 5'-phosphate from D-erythrose 4-phosphate
Step 5 of 5: pyridoxine 5'-phosphate synthase (EC 2.6.99.2). Genes: pdxJ (OB2597_11421, A3TW54)
  3-amino-2-oxopropyl phosphate + 1-deoxy-D-xylulose 5-phosphate = pyridoxine 5'-phosphate + phosphate + 2 H2O + H(+) [RHEA:15265]
